One subsystem of EMBL GEMs Apibacter mensalis R 53146, a genome-scale metabolic model of Apibacter mensalis R 53146: 5 reactions and 3 genes.
The model file names no subsystems; reactions are grouped by the subsystem or pathway that their identifiers have in BiGG, VMH, KEGG or MetaCyc, so a group may be only a fragment of its pathway.

1. Agmatine deaminase, EC 3.5.3.12
   Agmatine + H2O → H+ + Ammonium + N-Carbamoylputrescine  (cytosol)
   Genes: WP_055424916.1

2. N-carbamoylputrescine amidohydrolase
   2 H+ + 2 H2O + N-Carbamoylputrescine → Bicarbonate + Ammonium + Putrescine  (cytosol)
   Genes: WP_055426217.1

3. Allantoinase, EC 3.5.2.5
   Allantoin + H2O → Allantoate + H+  (cytosol)
   Genes: WP_055424539.1

4. Nitrite Reductase (Ubiquinole-8, periplasm)
   3 Ubiquinol-8 [cytosol] + 2 H+ [periplasm] + Nitrite [periplasm] → 3 Ubiquinone-8 [cytosol] + 2 H2O [periplasm] + Ammonium [periplasm]

5. Ureidoglycolate hydrolase, EC 3.5.3.19
   2 H+ + H2O + (-)-Ureidoglycolate → CO2 + Glyoxylate + 2 Ammonium  (cytosol)

Genes: WP_055424916.1, WP_055424539.1, WP_055426217.1

Subsystem: Nitrogen metabolism